Ethylbenzene degradation - Paraburkholderia phytofirmans PsJN
KEGG pathway bpy00642
Organism: Paraburkholderia phytofirmans PsJN (Prokaryotes > Bacteria > Betaproteobacteria > Paraburkholderia)
Projected from a reference pathway through KEGG orthologs, so not all of it need apply to this organism.
Only part of this genome's gene assignments is listed here.
Class: Metabolism > Xenobiotics biodegradation and metabolism

[Reactions]
  Benzoylacetyl-CoA => Acetyl-CoA + Benzoyl-CoA. Benzoylacetyl-CoA + CoA <=> Benzoyl-CoA + Acetyl-CoA (R05506, EC 2.3.1.16). Catalysed by acetyl-CoA acyltransferase: Bphyt_0663, Bphyt_5101.
